# Lipopolysaccharide biosynthesis - Snodgrassella communis
KEGG pathway scom00540
Organism: Snodgrassella communis (Prokaryotes > Bacteria > Betaproteobacteria > Snodgrassella)
Genes are placed on KEGG's reference pathway by orthology. The organism may not use every step.
Only part of this genome's gene assignments is listed here.
Class: Metabolism > Glycan biosynthesis and metabolism

KDO2-lipid A biosynthesis, Raetz pathway, LpxL-LpxM type (module M00060, partly present):
1. UDP-N-acetyl-alpha-D-glucosamine => UDP-3-O-(3-hydroxytetradecanoyl)-N-acetylglucosamine. (3R)-3-Hydroxytetradecanoyl-[acyl-carrier protein] + UDP-N-acetyl-alpha-D-glucosamine <=> Acyl-carrier protein + UDP-3-O-(3-hydroxytetradecanoyl)-N-acetylglucosamine (R04567, EC 2.3.1.129). Catalysed by UDP-N-acetylglucosamine acyltransferase: lpxA (PYG29_00935).
2. UDP-3-O-(3-hydroxytetradecanoyl)-N-acetylglucosamine => UDP-3-O-(3-hydroxytetradecanoyl)-D-glucosamine. UDP-3-O-(3-hydroxytetradecanoyl)-N-acetylglucosamine + H2O <=> UDP-3-O-(3-hydroxytetradecanoyl)-D-glucosamine + Acetate (R04587, EC 3.5.1.108). Catalysed by UDP-3-O-[3-hydroxymyristoyl] N-acetylglucosamine deacetylase: lpxC (PYG29_01200).
3. UDP-3-O-(3-hydroxytetradecanoyl)-D-glucosamine => UDP-2,3-bis(3-hydroxytetradecanoyl)glucosamine. UDP-3-O-(3-hydroxytetradecanoyl)-D-glucosamine + (3R)-3-Hydroxytetradecanoyl-[acyl-carrier protein] <=> UDP-2,3-bis(3-hydroxytetradecanoyl)glucosamine + Acyl-carrier protein (R04550, EC 2.3.1.191). Catalysed by UDP-3-O-[3-hydroxymyristoyl] glucosamine N-acyltransferase: lpxD (PYG29_00945).
4. UDP-2,3-bis(3-hydroxytetradecanoyl)glucosamine => Lipid X. UDP-2,3-bis(3-hydroxytetradecanoyl)glucosamine + H2O <=> UMP + Lipid X (R04549, EC 3.6.1.54). Catalysed by UDP-2,3-diacylglucosamine hydrolase: PYG29_06590.
5. UDP-2,3-bis(3-hydroxytetradecanoyl)glucosamine + Lipid X => Lipid A disaccharide. UDP-2,3-bis(3-hydroxytetradecanoyl)glucosamine + Lipid X <=> UDP + Lipid A disaccharide (R04606, EC 2.4.1.182). Catalysed by lipid-A-disaccharide synthase: lpxB (PYG29_01720).
6. Lipid A disaccharide => 2,3,2'3'-Tetrakis(3-hydroxytetradecanoyl)-D-glucosaminyl-1,6-beta-D-glucosamine 1,4'-bisphosphate. ATP + Lipid A disaccharide <=> ADP + 2,3,2'3'-Tetrakis(3-hydroxytetradecanoyl)-D-glucosaminyl-1,6-beta-D-glucosamine 1,4'-bisphosphate (R04657, EC 2.7.1.130). Catalysed by tetraacyldisaccharide 4'-kinase: lpxK (PYG29_06210).
7. 2,3,2'3'-Tetrakis(3-hydroxytetradecanoyl)-D-glucosaminyl-1,6-beta-D-glucosamine 1,4'-bisphosphate => 3-Deoxy-D-manno-octulosonyl-lipid IV(A). 2,3,2'3'-Tetrakis(3-hydroxytetradecanoyl)-D-glucosaminyl-1,6-beta-D-glucosamine 1,4'-bisphosphate + CMP-3-deoxy-D-manno-octulosonate <=> 3-Deoxy-D-manno-octulosonyl-lipid IV(A) + CMP (R04658, EC 2.4.99.12). Catalysed by 3-deoxy-D-manno-octulosonic-acid transferase: waaA (PYG29_04340).
8. 3-Deoxy-D-manno-octulosonyl-lipid IV(A) => KDO2-lipid IVA. 3-Deoxy-D-manno-octulosonyl-lipid IV(A) + CMP-3-deoxy-D-manno-octulosonate <=> KDO2-lipid IVA + CMP (R05074, EC 2.4.99.13). Catalysed by 3-deoxy-D-manno-octulosonic-acid transferase: waaA.
9. KDO2-lipid IVA => Lauroyl-KDO2-lipid IV(A). Dodecanoyl-[acyl-carrier protein] + KDO2-lipid IVA <=> Lauroyl-KDO2-lipid IV(A) + Acyl-carrier protein (R05146, EC 2.3.1.241). Catalysed by Kdo2-lipid IVA lauroyltransferase/acyltransferase: PYG29_02745, PYG29_02780.
10. Lauroyl-KDO2-lipid IV(A) => KDO2-lipid A. Reaction R05075.

Further reactions:
- 1-Dephospho-KDO2-lipid A => 1-PEtN-KDO2-lipid A. Phosphatidylethanolamine + 1-Dephospho-KDO2-lipid A <=> Diacylglycerol + 1-PEtN-KDO2-lipid A (R12202, EC 2.7.8.43). Catalysed by lipid A ethanolaminephosphotransferase: PYG29_09550.
- KDO2-lipid A => KDO2-lipid A 1-(2-aminoethyl diphosphate). Phosphatidylethanolamine + KDO2-lipid A <=> Diacylglycerol + KDO2-lipid A 1-(2-aminoethyl diphosphate) (R11555, EC 2.7.8.43). Catalysed by lipid A ethanolaminephosphotransferase: PYG29_09550.
- KDO2-lipid A 1-(2-aminoethyl diphosphate) => KDO2-lipid A 1,4'-bis(2-aminoethyl diphosphate). Phosphatidylethanolamine + KDO2-lipid A 1-(2-aminoethyl diphosphate) <=> Diacylglycerol + KDO2-lipid A 1,4'-bis(2-aminoethyl diphosphate) (R11557, EC 2.7.8.43). Catalysed by lipid A ethanolaminephosphotransferase: PYG29_09550.
- Octadecanoyl-[acyl-carrier protein] + H. pylori KDO2-lipid IVA <=> Stearoyl-KDO2-lipid IVA + Acyl-carrier protein (R12193, EC 2.3.1.-). Catalysed by Kdo2-lipid IVA lauroyltransferase/acyltransferase: PYG29_02745, PYG29_02780.
- 3-Deoxy-D-manno-octulosonyl-lipid IV(A) + CMP-3-deoxy-D-manno-octulosonate <=> Di[3-deoxy-D-manno-octulosonyl]-lipid IV(A) + CMP (R06285, EC 2.4.99.13). Catalysed by 3-deoxy-D-manno-octulosonic-acid transferase: waaA.
